Urea degradation in Gymnopilus dilepis

Class: Nitrogen metabolism. Proteins placed by automatic annotation (unreviewed entries).

Sub-pathway: CO(2) and NH(3) from urea (urease route)
Step 1 of 1: urease (EC 3.5.1.5). Genes: CVT26_013363 (A0A409WDE3)
  urea + 2 H2O + H(+) = hydrogencarbonate + 2 NH4(+) [RHEA:20557]
